Cell cycle organisation > mitosis and meiosis > meiotic recombination > DNA strand exchange > HOP2-MND1 presynaptic filament stabilization complex
Ananas comosus, MapMan bin assignment (PLAZA 5.0)

Identifier: 13.3.5.4.5
Parent bin: Cell cycle organisation > mitosis and meiosis > meiotic recombination > DNA strand exchange
Child terms with annotated genes: Cell cycle organisation > mitosis and meiosis > meiotic recombination > DNA strand exchange > HOP2-MND1 presynaptic filament stabilization complex > component MND1 (1); Cell cycle organisation > mitosis and meiosis > meiotic recombination > DNA strand exchange > HOP2-MND1 presynaptic filament stabilization complex > component HOP2 (2)

Cell cycle organisation > mitosis and meiosis > meiotic recombination > DNA strand exchange > HOP2-MND1 presynaptic filament stabilization complex > component MND1 (1):
Aco017111

Cell cycle organisation > mitosis and meiosis > meiotic recombination > DNA strand exchange > HOP2-MND1 presynaptic filament stabilization complex > component HOP2 (2):
Aco016399, Aco024050
